Organism: Bacillus salacetis. Proteins placed by automatic annotation (unreviewed entries).

Member: preQ1 synthase (EC 1.7.1.13). Genes: queF (D3H55_13455, A0A3A1QVL9)
  7-aminomethyl-7-carbaguanine + 2 NADP(+) = 7-cyano-7-carbaguanine + 2 NADPH + 3 H(+) [RHEA:13409]
Member: tRNA-guanosine(34) preQ1 transglycosylase (EC 2.4.2.29). Genes: tgt (D3H55_03600, A0A3A1R4L9)
  7-aminomethyl-7-carbaguanine + guanosine(34) in tRNA = 7-aminomethyl-7-carbaguanosine(34) in tRNA + guanine [RHEA:24104]
Member: S-adenosylmethionine:tRNA ribosyltransferase-isomerase (EC 2.4.99.17). Genes: queA (D3H55_03605, A0A3A1R504)
  7-aminomethyl-7-carbaguanosine(34) in tRNA + S-adenosyl-L-methionine = epoxyqueuosine(34) in tRNA + adenine + L-methionine + 2 H(+) [RHEA:32155]
Member: epoxyqueuosine reductase (EC 1.17.99.6). Genes: queG (D3H55_18475, A0A3A1QQZ6)
  epoxyqueuosine(34) in tRNA + AH2 = queuosine(34) in tRNA + A + H2O [RHEA:32159]

Pathway: tRNA-queuosine biosynthesis (trna modification) in Bacillus salacetis.
